Nutrient uptake > transition metal homeostasis > transport > copper transporter (COPT)
Manihot esculenta, MapMan bin assignment (MapMan store resource 540)

Identifier: 25.4.4.5
Parent bin: Nutrient uptake > transition metal homeostasis > transport

Genes assigned to this bin (7):
- LOC110610456 (copper transporter 5)
- LOC110603748 (copper transporter 5.1)
- LOC110609487 (copper transporter 1)
- LOC110609485 (copper transporter 1)
- LOC110621378 (copper transporter 1)
- LOC110621817 (copper transporter 6)
- LOC110622374 (copper transporter 6)
